L-arabinan degradation in Trichoderma gamsii

Class: Glycan metabolism. Proteins placed by automatic annotation (unreviewed entries).

Other members. Genes: TGAM01_v209183 (A0A2P4ZCA3)
